One subsystem of Psychrobacter_glaciei_S33_bc28_testmultiplegenomes (TheMEMOLab/SalmonMicrobialGenomeAtlas_SMGA), a genome-scale metabolic model of Psychrobacter glaciei: 4 reactions and 7 genes.

1. Aminobutyraldehyde Dehydrogenase, EC 1.2.1.-, 1.2.1.19, 1.2.1.3
   4-Aminobutanal + H2O + NAD+ → 4-Aminobutanoate + 2 H+ + NADH  (cytosol)
   Genes: Psychrobacter_glaciei_S33_bc28__testmultiplegenomes.RAST.CDS.1021 or Psychrobacter_glaciei_S33_bc28__testmultiplegenomes.RAST.CDS.157 or Psychrobacter_glaciei_S33_bc28__testmultiplegenomes.RAST.CDS.2896 or Psychrobacter_glaciei_S33_bc28__testmultiplegenomes.RAST.CDS.11 or Psychrobacter_glaciei_S33_bc28__testmultiplegenomes.RAST.CDS.2853 or Psychrobacter_glaciei_S33_bc28__testmultiplegenomes.RAST.CDS.542

2. 4-Aminobutyraldehyde:nad[c]+ oxidoreductase
   4-Aminobutanal + H2O + NADP+ ⇌ 4-Aminobutanoate + 2 H+ + NADPH  (cytosol)
   Genes: Psychrobacter_glaciei_S33_bc28__testmultiplegenomes.RAST.CDS.542 or Psychrobacter_glaciei_S33_bc28__testmultiplegenomes.RAST.CDS.2853 or Psychrobacter_glaciei_S33_bc28__testmultiplegenomes.RAST.CDS.11 or Psychrobacter_glaciei_S33_bc28__testmultiplegenomes.RAST.CDS.2896 or Psychrobacter_glaciei_S33_bc28__testmultiplegenomes.RAST.CDS.157 or Psychrobacter_glaciei_S33_bc28__testmultiplegenomes.RAST.CDS.1021

3. Aspartate 1-Decarboxylase, EC 4.1.1.11, 4.1.1.15
   L-aspartate + H+ → beta-alanine + CO2  (cytosol)
   Genes: Psychrobacter_glaciei_S33_bc28__testmultiplegenomes.RAST.CDS.1976

4. Beta-Aminopropion Aldehyde:NAD+ Oxidoreductase
   beta-Aminopropion aldehyde + H2O + NAD+ → beta-alanine + 2 H+ + NADH  (cytosol)
   Genes: Psychrobacter_glaciei_S33_bc28__testmultiplegenomes.RAST.CDS.157 or Psychrobacter_glaciei_S33_bc28__testmultiplegenomes.RAST.CDS.1021 or Psychrobacter_glaciei_S33_bc28__testmultiplegenomes.RAST.CDS.11 or Psychrobacter_glaciei_S33_bc28__testmultiplegenomes.RAST.CDS.2896 or Psychrobacter_glaciei_S33_bc28__testmultiplegenomes.RAST.CDS.2853 or Psychrobacter_glaciei_S33_bc28__testmultiplegenomes.RAST.CDS.542

Subsystem: Beta-alanine metabolism